# Base excision repair - Candidatus Solibacter usitatus
KEGG pathway sus03410
Organism: Candidatus Solibacter usitatus (Prokaryotes > Bacteria > Acidobacteriota > Solibacter)
Genes are placed on KEGG's reference pathway by orthology. The organism may not use every step.
Class: Genetic Information Processing > Replication and repair

[Genes]
  Acid_3784: DNA-(apurinic or apyrimidinic site) lyase / endonuclease III [K10773; EC 3.2.2.-, 4.2.99.18]
  Acid_0296: A/G-specific DNA-adenine glycosylase [K03575; EC 3.2.2.31]
  Acid_1696: helix-hairpin-helix motif [K03575; EC 3.2.2.31]
  Acid_0316: DNA-3-methyladenine glycosylase [K03652; EC 3.2.2.21]
  Acid_3463: DNA-(apurinic or apyrimidinic site) lyase / Formamidopyrimidine-DNA glycosylase [K10563; EC 3.2.2.23, 4.2.99.18]
  Acid_6700: DNA-(apurinic or apyrimidinic site) lyase / Formamidopyrimidine-DNA glycosylase [K10563; EC 3.2.2.23, 4.2.99.18]
  Acid_2844: endonuclease VIII / DNA-(apurinic or apyrimidinic site) lyase [K05522; EC 3.2.2.-, 4.2.99.18]
  Acid_6307: DNA-3-methyladenine glycosylase II [K01247; EC 3.2.2.21]
  Acid_4001: DNA-3-methyladenine glycosylase II / Transcriptional regulator Ada / DNA-O6-methylguanine--protein-cysteine S-methyltransferase [K13529; EC 3.2.2.21]
  Acid_0536: DNA-3-methyladenine glycosylase I [K01246; EC 3.2.2.20]
  Acid_1393: transcriptional regulator, Fis family [K21929; EC 3.2.2.27]
  Acid_2350: phage SPO1 DNA polymerase-related protein [K21929; EC 3.2.2.27]
  Acid_4835: Uracil-DNA glycosylase superfamily [K21929; EC 3.2.2.27]
  Acid_6730: Exodeoxyribonuclease III [K01142; EC 3.1.11.2]
  Acid_5984: Endonuclease IV [K01151; EC 3.1.21.2]
  Acid_0384: single-stranded-DNA-specific exonuclease RecJ [K07462; EC 3.1.-.-]
  Acid_7765: DNA ligase, NAD-dependent [K01972; EC 6.5.1.2]
